Acetyl-CoA biosynthesis in Geobacillus genomosp. 3

Class: Metabolic intermediate biosynthesis. Proteins placed by automatic annotation (unreviewed entries).

Sub-pathway: acetyl-CoA from acetate
Step 1 of 2: acetate kinase (EC 2.7.2.1). Genes: ackA (M493_14395, S5ZRS1)
  acetate + ATP = acetyl phosphate + ADP [RHEA:11352]
